A KEGG organism pathway
Organism: Bacillus nitratireducens (Prokaryotes > Bacteria > Bacilli > Bacillus)
Projected from a reference pathway through KEGG orthologs, so not all of it need apply to this organism.

Reaction sequence 1 (genes listed for only part of it)
1) Triacylglycerol => 1,2-Diacyl-sn-glycerol. Triacylglycerol + H2O <=> 1,2-Diacyl-sn-glycerol + Fatty acid (R02250, EC 3.1.1.3). Catalysed by triacylglycerol lipase: GSN03_13180, GSN03_23210.
2) 1,2-Diacyl-sn-glycerol => 1-Acylglycerol. 1,2-Diacyl-sn-glycerol + H2O <=> 1-Acylglycerol + Fatty acid (R02687, EC 3.1.1.3). Catalysed by triacylglycerol lipase: GSN03_13180, GSN03_23210.
3) 1-Acylglycerol => Glycerol. Reaction R01351. No gene is listed for this step.

Further reactions
  1-Acyl-sn-glycerol 3-phosphate => Phosphatidate. Phosphatidate + CoA <=> 1-Acyl-sn-glycerol 3-phosphate + Acyl-CoA (R02241, EC 2.3.1.51). Catalysed by 1-acyl-sn-glycerol-3-phosphate acyltransferase: GSN03_01090, GSN03_10765.
  Glycerol => sn-Glycerol 3-phosphate. ATP + Glycerol <=> ADP + sn-Glycerol 3-phosphate (R00847, EC 2.7.1.30). Catalysed by glycerol kinase: glpK (GSN03_05430).
  Acyl phosphate + sn-Glycerol 3-phosphate => 1-Acyl-sn-glycerol 3-phosphate. Acyl phosphate + sn-Glycerol 3-phosphate <=> 1-Acyl-sn-glycerol 3-phosphate + Orthophosphate (R12241, EC 2.3.1.275). Catalysed by acyl phosphate:glycerol-3-phosphate acyltransferase: plsY (GSN03_16975).
  1,2-Diacyl-sn-glycerol => Phosphatidate. ATP + 1,2-Diacyl-sn-glycerol <=> ADP + Phosphatidate (R02240, EC 2.7.1.107). Catalysed by diacylglycerol kinase (ATP): GSN03_01765.
  1,2-Diacyl-sn-glycerol => 3-D-Glucosyl-1,2-diacylglycerol. UDP-glucose + 1,2-Diacyl-sn-glycerol <=> UDP + 3-D-Glucosyl-1,2-diacylglycerol (R02689, EC 2.4.1.315). Catalysed by processive 1,2-diacylglycerol beta-glucosyltransferase: GSN03_02690.
  3-D-Glucosyl-1,2-diacylglycerol => Diglucosyldiacylglycerol. 3-D-Glucosyl-1,2-diacylglycerol + UDP-glucose <=> Diglucosyldiacylglycerol + UDP (R04377, EC 2.4.1.315). Catalysed by processive 1,2-diacylglycerol beta-glucosyltransferase: GSN03_02690.
  Diglucosyldiacylglycerol => Glycerophosphoglycoglycerolipid. Phosphatidylglycerol + Diglucosyldiacylglycerol <=> 1,2-Diacyl-sn-glycerol + Glycerophosphoglycoglycerolipid (R05081, EC 2.7.8.20). Catalysed by lipoteichoic acid synthase: GSN03_07195, GSN03_14200, GSN03_17740, GSN03_24865.
  alpha-Kojibiosyldiacylglycerol => Glycerophosphoglycoglycerolipid. Phosphatidylglycerol + alpha-Kojibiosyldiacylglycerol <=> 1,2-Diacyl-sn-glycerol + Glycerophosphoglycoglycerolipid (R10849, EC 2.7.8.20). Catalysed by lipoteichoic acid synthase: GSN03_07195, GSN03_14200, GSN03_17740, GSN03_24865.
  D-Glyceraldehyde <=> D-Glycerate. D-Glyceraldehyde + NAD+ + H2O <=> D-Glycerate + NADH + H+ (R01752, EC 1.2.1.3). Catalysed by aldehyde dehydrogenase (NAD+): GSN03_06520, GSN03_13660, dhaS (GSN03_16805), GSN03_27000.
  D-Glycerate => 2-Phospho-D-glycerate. D-Glycerate + ATP <=> 2-Phospho-D-glycerate + ADP (R08572, EC 2.7.1.165). Catalysed by glycerate 2-kinase: GSN03_00880.
  Acyl-[acyl-carrier protein] => Acyl phosphate. Acyl-[acyl-carrier protein] + Orthophosphate <=> Acyl phosphate + Acyl-carrier protein (R12240, EC 2.3.1.274). Catalysed by phosphate acyltransferase: plsX (GSN03_18195).

The pathway described above: Glycerolipid metabolism - Bacillus nitratireducens
KEGG pathway bnt00561
Class: Metabolism > Lipid metabolism
